S-adenosyl-L-methionine biosynthesis in Limnohabitans planktonicus II-D5

Class: Amino-acid biosynthesis. Proteins placed by automatic annotation (unreviewed entries).

Sub-pathway: S-adenosyl-L-methionine from L-methionine
Step 1 of 1: methionine adenosyltransferase (EC 2.5.1.6). Genes: metK (H663_016685, A0A2T7U9Y9)
  L-methionine + ATP + H2O = S-adenosyl-L-methionine + phosphate + diphosphate [RHEA:21080]
